A KEGG organism pathway
Organism: Xanthomonas campestris pv. campestris ATCC 33913 (Prokaryotes > Bacteria > other Gammaproteobacteria > Xanthomonas)
Derived from the reference map by orthology, which does not show that the pathway is active here.

## Reaction sequence 1
1. 5-Phospho-alpha-D-ribose 1-diphosphate <=> 1-(5-Phospho-D-ribosyl)-ATP. 1-(5-Phospho-D-ribosyl)-ATP + Diphosphate <=> ATP + 5-Phospho-alpha-D-ribose 1-diphosphate (R01071, EC 2.4.2.17). Catalysed by ATP phosphoribosyltransferase: hisG (XCC1808).
2. 1-(5-Phospho-D-ribosyl)-ATP => Phosphoribosyl-AMP. 1-(5-Phospho-D-ribosyl)-ATP + H2O <=> Phosphoribosyl-AMP + Diphosphate (R04035, EC 3.6.1.31). Catalysed by phosphoribosyl-AMP cyclohydrolase / phosphoribosyl-ATP pyrophosphohydrolase: hisI (XCC1815).
3. Phosphoribosyl-AMP => 5-(5-Phospho-D-ribosylaminoformimino)-1-(5-phosphoribosyl)-imidazole-4-carboxamide. Phosphoribosyl-AMP + H2O <=> 5-(5-Phospho-D-ribosylaminoformimino)-1-(5-phosphoribosyl)-imidazole-4-carboxamide (R04037, EC 3.5.4.19). Catalysed by phosphoribosyl-AMP cyclohydrolase / phosphoribosyl-ATP pyrophosphohydrolase: hisI.
4. 5-(5-Phospho-D-ribosylaminoformimino)-1-(5-phosphoribosyl)-imidazole-4-carboxamide <=> N-(5'-Phospho-D-1'-ribulosylformimino)-5-amino-1-(5''-phospho-D-ribosyl)-4-imidazolecarboxamide (R04640, EC 5.3.1.16). Catalysed by phosphoribosylformimino-5-aminoimidazole carboxamide ribotide isomerase: hisA (XCC1813).
5. N-(5'-Phospho-D-1'-ribulosylformimino)-5-amino-1-(5''-phospho-D-ribosyl)-4-imidazolecarboxamide => D-erythro-1-(Imidazol-4-yl)glycerol 3-phosphate. N-(5'-Phospho-D-1'-ribulosylformimino)-5-amino-1-(5''-phospho-D-ribosyl)-4-imidazolecarboxamide + L-Glutamine <=> D-erythro-1-(Imidazol-4-yl)glycerol 3-phosphate + 1-(5'-Phosphoribosyl)-5-amino-4-imidazolecarboxamide + L-Glutamate (R04558, EC 4.3.2.10). Catalysed by imidazole glycerol-phosphate synthase subunit HisF: hisF (XCC1814); imidazole glycerol-phosphate synthase subunit HisH: hisH (XCC1812).
6. D-erythro-1-(Imidazol-4-yl)glycerol 3-phosphate => 3-(Imidazol-4-yl)-2-oxopropyl phosphate. D-erythro-1-(Imidazol-4-yl)glycerol 3-phosphate <=> 3-(Imidazol-4-yl)-2-oxopropyl phosphate + H2O (R03457, EC 4.2.1.19). Catalysed by imidazoleglycerol-phosphate dehydratase / histidinol-phosphatase: hisB (XCC1811).
7. 3-(Imidazol-4-yl)-2-oxopropyl phosphate <=> L-Histidinol phosphate. L-Histidinol phosphate + 2-Oxoglutarate <=> 3-(Imidazol-4-yl)-2-oxopropyl phosphate + L-Glutamate (R03243, EC 2.6.1.9). Catalysed by histidinol-phosphate aminotransferase: hisC (XCC1569), hisC (XCC1810), hisC (XCC3275).
8. L-Histidinol phosphate => L-Histidinol. L-Histidinol phosphate + H2O <=> L-Histidinol + Orthophosphate (R03013, EC 3.1.3.15). Catalysed by imidazoleglycerol-phosphate dehydratase / histidinol-phosphatase: hisB.
9. L-Histidinol => L-Histidinal. L-Histidinol + NAD+ <=> L-Histidinal + NADH + H+ (R03012, EC 1.1.1.23). Catalysed by histidinol dehydrogenase: hisD (XCC1809).
10. L-Histidinal => L-Histidine. L-Histidinal + H2O + NAD+ <=> L-Histidine + NADH + H+ (R01163, EC 1.1.1.23). Catalysed by histidinol dehydrogenase: hisD.

## Reaction sequence 2
1. L-Histidine => Urocanate. L-Histidine <=> Urocanate + Ammonia (R01168, EC 4.3.1.3). Catalysed by histidine ammonia-lyase: hutH (XCC1579).
2. Urocanate => 4-Imidazolone-5-propanoate. 4-Imidazolone-5-propanoate <=> Urocanate + H2O (R02914, EC 4.2.1.49). Catalysed by urocanate hydratase: hutU (XCC1577).
3. 4-Imidazolone-5-propanoate => N-Formimino-L-glutamate. 4-Imidazolone-5-propanoate + H2O <=> N-Formimino-L-glutamate (R02288, EC 3.5.2.7). Catalysed by imidazolonepropionase: hutI (XCC1581).
4. N-Formimino-L-glutamate => N-Formyl-L-glutamate. N-Formimino-L-glutamate + H2O <=> N-Formyl-L-glutamate + Ammonia (R02286, EC 3.5.3.13). Catalysed by formimidoylglutamate deiminase: sdeB (XCC1580).
5. N-Formyl-L-glutamate => L-Glutamate. N-Formyl-L-glutamate + H2O <=> Formate + L-Glutamate (R00525, EC 3.5.1.68). Catalysed by N-formylglutamate deformylase: hutG (XCC1578).

## Further reactions
L-Histidine => Hercynine. L-Histidine + 3 S-Adenosyl-L-methionine + H+ <=> Hercynine + 3 S-Adenosyl-L-homocysteine (R01169, EC 2.1.1.44). Catalysed by L-histidine Nalpha-methyltransferase: XCC0168.
Imidazole-4-acetaldehyde => Imidazole-4-acetate. Imidazole-4-acetaldehyde + NAD+ + H2O <=> Imidazole-4-acetate + NADH + H+ (R04065, EC 1.2.1.3). Catalysed by aldehyde dehydrogenase (NAD+): badH (XCC0809).
N-Methylhistamine => Methylimidazole acetaldehyde. N-Methylhistamine + H2O + Oxygen <=> Methylimidazole acetaldehyde + Ammonia + Hydrogen peroxide (R04674, EC 1.4.3.4). Catalysed by monoamine oxidase: XCC3278.

This pathway is Histidine metabolism - Xanthomonas campestris pv. campestris ATCC 33913.
KEGG pathway xcc00340
Class: Metabolism > Amino acid metabolism

## Modules complete in this genome
Histidine biosynthesis, PRPP => histidine (M00026)
Histidine degradation, histidine => N-formiminoglutamate => glutamate (M00045)
